Organism: Solanum lycopersicum
Source: MapMan bin assignment (MapMan store resource 539)

Genes assigned to this bin (13):
LOC101244014, LOC101244150, LOC101248167, LOC101258041, LOC101260279, LOC101262753, LOC101262812, LOC101264718, Per1, Solyc04g077720, Solyc04g077730, Solyc06g071330, Solyc11g010690

MapMan bin: Solute transport > carrier-mediated transport > APC superfamily > NCS-2 family > solute transporter (NAT)
Identifier: 24.2.3.3.2
Parent bin: Solute transport > carrier-mediated transport > APC superfamily > NCS-2 family
